Organism: Zea mays Oh43
Source: MaizeGDB_E2P2_Oh43 E2P2 pathway table (computationally predicted pathway/genome database)

Reaction steps:
1. UDP-α-D-glucose + trans-cinnamate => UDP + trans-cinnamoyl-β-D-glucoside (EC 2.4.1.177)
   enzyme: cinnamate beta-D-glucosyltransferase, encoded by Zm00039ab057500, Zm00039ab160720, Zm00039ab408410

Genes (3): Zm00039ab057500, Zm00039ab160720, Zm00039ab408410

The pathway described above is: cinnamate esters biosynthesis

Identifier: PWY-5968
Pathway class: Cinnamate Biosynthesis
Evidence in the reference record: computational

Summary (from the reference record of this pathway):
Fragaria x ananassa fruits accumulate cinnamoyl glucose esters during fruit ripening. These esters may be the precursors of the extensive secondary metabolites that contribute to aroma and flavor of the fully ripe fruits. These glucosides either serves as storage compounds, activated intermediates or as bioactive defense compounds [PMID 17323078]. In Vanilla planifolia cultures, the induction of UDP-glc;trans cinnamic acid glucosyl-transferase happens after 24 hours after being elicited with kinetin [PMID 16668858]. trans-cinnamoyl-β-D-glucoside is an intermediate in the chlorogenic acid biosynthesis of Ipomoea batatas [PMID 6231280].
